Organism: Henriciella algicola. Proteins placed by automatic annotation (unreviewed entries).

Other members. Genes: D1222_07595 (A0A399RK87)

Pathway: S-adenosyl-L-methionine biosynthesis (amino-acid biosynthesis) in Henriciella algicola.
